One subsystem of EMBL GEMs Acidithiobacillus ferrooxidans ATCC 23270, a genome-scale metabolic model of Acidithiobacillus ferrooxidans ATCC 23270: 20 reactions and 8 genes.
The model file names no subsystems; reactions are grouped by the subsystem or pathway that their identifiers have in BiGG, VMH, KEGG or MetaCyc, so a group may be only a fragment of its pathway.

- Acetaldehyde [extracellular space] <=> Acetaldehyde [cytosol]. Acetaldehyde reversible transport, spontaneous (no gene).
- L-Arginine [extracellular space] + H+ [extracellular space] => L-Arginine [cytosol] + H+ [cytosol]. L arganine reversible transport via proton symport, encoded by AFE_RS11265 [WP_012537204_1].
- Benzoate [extracellular space] <=> Benzoate [cytosol]. Benzoate transport (diffusion), spontaneous (no gene).
- CO2 [extracellular space] <=> CO2 [cytosol]. CO2 transporter via diffusion, spontaneous (no gene).
- Ethanolamine [extracellular space] <=> Ethanolamine [cytosol]. Ethanolamine transport via diffusion  extracellular, no gene assigned.
- D-Glucose [extracellular space] + H+ [extracellular space] => D-Glucose [cytosol] + H+ [cytosol]. D-glucose transport in via proton symport, encoded by AFE_RS10630 [WP_012537116_1].
- D-Glyceraldehyde [extracellular space] <=> D-Glyceraldehyde [cytosol]. Glyceraldehyde facilitated diffusion, encoded by AFE_RS00710 [WP_012535987_1].
- Glycerol [cytosol] <=> Glycerol [extracellular space]. Glycerol transport via channel, encoded by AFE_RS00710 [WP_012535987_1].
- Glycine [extracellular space] + H+ [extracellular space] <=> Glycine [cytosol] + H+ [cytosol]. Glycine reversible transport via proton symport, encoded by AFE_RS12200 [WP_012537321_1].
- Guanine [extracellular space] <=> Guanine [cytosol]. Guanine transport, no gene assigned.
- H2O [extracellular space] <=> H2O [cytosol]. H2O transport via diffusion, encoded by AFE_RS00710 [WP_012535987_1] (can also be spontaneous).
- Hydrogen sulfide [extracellular space] <=> Hydrogen sulfide [cytosol]. H2St, spontaneous (no gene).
- Sodium [cytosol] + H+ [extracellular space] => H+ [cytosol] + Sodium [extracellular space]. Sodium proton antiporter  HNA is 11, encoded by WP_012607347.1.
- Ammonium [extracellular space] <=> Ammonium [cytosol]. Ammonia reversible transport, encoded by AFE_RS13370 [WP_012537472_1] (can also be spontaneous).
- O2 [extracellular space] <=> O2 [cytosol]. O2 transport  diffusion, spontaneous (no gene).
- H+ [extracellular space] + Phosphate [extracellular space] <=> H+ [cytosol] + Phosphate [cytosol]. Phosphate reversible transport via symport, encoded by AFE_RS10485 [WP_012537098_1].
- Pyridoxine [extracellular space] <=> Pyridoxine [cytosol]. Pyridoxine transport via diffusion, no gene assigned.
- Spermidine [cytosol] + H+ [extracellular space] => H+ [cytosol] + Spermidine [extracellular space]. Spermidine transport out via proton antiport, encoded by AFE_RS02995 [WP_012536252_1].
- Urea [extracellular space] <=> Urea [cytosol]. Urea transport via facilitate diffusion, encoded by AFE_RS00710 [WP_012535987_1].
- H+ [extracellular space] + Xanthosine [extracellular space] <=> H+ [cytosol] + Xanthosine [cytosol]. Xanthosine transport in via proton symport, no gene assigned.

Genes: AFE_RS11265, AFE_RS10630, AFE_RS00710, AFE_RS12200, WP_012607347.1, AFE_RS13370, AFE_RS10485, AFE_RS02995

Subsystem: Transport, extracellular